Organism: Lignipirellula cremea Pla85 3 4, genome GCF_007751035.1 (Planctomycetota); 21 of 21 orthologous groups of one pathway present.

- RpsA, Ribosomal protein S1 (COG0539): Pla8534_RS04380 (WP_145049628.1, 639 aa), Pla8534_RS15385 (WP_145054049.1, 505 aa), Pla8534_RS20170 (WP_145054896.1, 156 aa)
- RpsB, Ribosomal protein S2 (COG0052): Pla8534_RS05015 (WP_145049860.1, 248 aa)
- RpsC, Ribosomal protein S3 (COG0092): Pla8534_RS04855 (WP_145049803.1, 236 aa)
- RpsD, Ribosomal protein S4 or related protein (COG0522): Pla8534_RS06310 (WP_145050357.1, 203 aa)
- RpsE, Ribosomal protein S5 (COG0098): Pla8534_RS04800 (WP_145049784.1, 166 aa)
- RpsF, Ribosomal protein S6 (COG0360): Pla8534_RS02540 (WP_231756512.1, 134 aa)
- RpsG, Ribosomal protein S7 (COG0049): Pla8534_RS31635 (WP_145057818.1, 156 aa)
- RpsH, Ribosomal protein S8 (COG0096): Pla8534_RS04815 (WP_145049790.1, 131 aa)
- RpsI, Ribosomal protein S9 (COG0103): Pla8534_RS07860 (WP_145051128.1, 137 aa)
- RpsJ, Ribosomal protein S10 (COG0051): Pla8534_RS04890 (WP_145059262.1, 109 aa)
- RpsK, Ribosomal protein S11 (COG0100): Pla8534_RS06550 (WP_315852280.1, 135 aa)
- RpsL, Ribosomal protein S12 (COG0048): Pla8534_RS31640 (WP_145057820.1, 122 aa)
- RpsM, Ribosomal protein S13 (COG0099): Pla8534_RS06560 (WP_145050450.1, 127 aa)
- RpsN, Ribosomal protein S14 (COG0199): Pla8534_RS04820 (WP_145049792.1, 61 aa)
- RpsO, Ribosomal protein S15P/S13E (COG0184): Pla8534_RS05975 (WP_145050228.1, 89 aa)
- RpsP, Ribosomal protein S16 (COG0228): Pla8534_RS28800 (WP_145056772.1, 150 aa)
- RpsQ, Ribosomal protein S17 (COG0186): Pla8534_RS04840 (WP_145049799.1, 101 aa)
- RpsR, Ribosomal protein S18 (COG0238): Pla8534_RS25640 (WP_145056110.1, 91 aa)
- RpsS, Ribosomal protein S19 (COG0185): Pla8534_RS04865 (WP_145049808.1, 89 aa)
- RpsT, Ribosomal protein S20 (COG0268): Pla8534_RS16960 (WP_145059564.1, 90 aa)
- RpsU, Ribosomal protein S21 (COG0828): Pla8534_RS05010 (WP_145059265.1, 62 aa)

Pathway or system: Ribosome 30S subunit.
